Organism: Davidia involucrata
Source: MapMan bin assignment (PLAZA 5.0)

Genes assigned to this bin (1):
- Dinv36061

MapMan bin: Lipid metabolism > sphingolipid biosynthesis > serine C-palmitoyltransferase complex > small regulatory subunit ssSPT
Identifier: 5.4.1.3
Parent bin: Lipid metabolism > sphingolipid biosynthesis > serine C-palmitoyltransferase complex
